Organism: Flavobacterium cutihirudinis. Proteins placed by automatic annotation (unreviewed entries).

Sub-pathway: L-leucine from 3-methyl-2-oxobutanoate
Step 2 of 4: 3-isopropylmalate dehydratase (EC 4.2.1.33). Genes: BD847_1936 (A0A3D9FWQ2), leuC (BD847_1937, A0A3D9FYJ8)
  (2R,3S)-3-isopropylmalate = (2S)-2-isopropylmalate [RHEA:32287]
Step 3 of 4: 3-isopropylmalate dehydrogenase (EC 1.1.1.85). Genes: leuB (BD847_1933, A0A3D9FWY2), leuB (BD847_1008, A0A3D9G1I7)
  (2R,3S)-3-isopropylmalate + NAD(+) = 4-methyl-2-oxopentanoate + CO2 + NADH [RHEA:32271]

Pathway: L-leucine biosynthesis (amino-acid biosynthesis) in Flavobacterium cutihirudinis.
